Target: RAB34
Organism: Homo sapiens
Evidence: text mining, prediction, high-throughput screens or automatic expansion of pathway diagrams; not curated as such by hand
Identifier: P0DI83
Protein name: Ras-related protein Rab-34, isoform NARR

Text-mined or predicted regulation:
E2F4 (Transcription factor E2F4) regulates transcription of RAB34 [HTRIdb, PAZAR, DoRothEA confidence D; PMID 17531812]
NKX2-2 (Homeobox protein Nkx-2.2) induces transcription of RAB34 [ExTRI; PMID 17442700]
Transcription factors without a cited paper, each regulates transcription of RAB34: BCL3 [ENCODE-proximal]; CTCF [PAZAR, DoRothEA confidence D]; E2F6, EGR1, EP300, ETS1, FOS, GABPA, GATA1, GATA2, HDAC2, JUN, JUND, MAX, MYC, RAD21, SPI1, TAL1 [ENCODE-distal]; ESR2 [ReMap, DoRothEA confidence D]; REST [ENCODE-distal, ENCODE-proximal]